EIF2B3
Organism: Homo sapiens

Predicted complexes listed under this subunit:
EIF2B3, BZW2 [hu.MAP3]
CCDC154, EIF2B3 [hu.MAP3]